Organism: Schizosaccharomyces japonicus yFS275. Proteins placed by automatic annotation (unreviewed entries).

Sub-pathway: protein N(6)-(lipoyl)lysine from octanoyl-[acyl-carrier-protein]
Step 1 of 2: lipoyl(octanoyl) transferase (EC 2.3.1.181). Genes: lip2 (SJAG_01271, B6K079)
  octanoyl-[ACP] + L-lysyl-[protein] = N(6)-octanoyl-L-lysyl-[protein] + holo-[ACP] + H(+) [RHEA:17665]

Pathway: protein lipoylation via endogenous pathway (protein modification) in Schizosaccharomyces japonicus yFS275.
